Organism: Setaria italica
Source: MapMan bin assignment (PLAZA 5.0)

Genes assigned to this bin (1):
- Seita.5G262500

MapMan bin: Vesicle trafficking > post-Golgi trafficking > vesicle tethering > HOPS/CORVET tethering complexes > component VPS16/VCL1
Identifier: 22.3.4.9.2
Parent bin: Vesicle trafficking > post-Golgi trafficking > vesicle tethering > HOPS/CORVET tethering complexes
